Chondroitin sulfate biosynthesis in Eptatretus burgeri

Class: Glycan metabolism. Proteins placed by automatic annotation (unreviewed entries).

Member: protein xylosyltransferase (EC 2.4.2.26). Genes: ENSEBUG00000005271.1 (A0A8C4Q0H6), ENSEBUG00000009757.1 (A0A8C4QHB3)
  L-seryl-[protein] + UDP-alpha-D-xylose = 3-O-(beta-D-xylosyl)-L-seryl-[protein] + UDP + H(+) [RHEA:50192]
